One subsystem of Gut microbiome atlas model msp_0549, a genome-scale metabolic model of unclassified Prevotella (metagenomic species pangenome msp_0549): 6 reactions.
The model file names no subsystems; reactions are grouped by the subsystem or pathway that their identifiers have in BiGG, VMH, KEGG or MetaCyc, so a group may be only a fragment of its pathway.

reaction | equation | compartment | EC | gene rule | PMID
myo-Inositol 4-phosphate phosphahydrolase | H2O + Inositol 4-phosphate => Phosphate + H+ + L-Inositol | cytosol | 3.1.3.25 | - | -
2,4,6/3,5-Pentahydroxycyclohexanone hydro-lyase | 2-Inosose => H2O + DKDI | cytosol | 4.2.1.44 | - | -
D-myo-Inositol 1,3,4,5-tetrakisphosphate 3-phosphohydrolase | H2O + Inositol 1,3,4,5-tetrakisphosphate => Phosphate + H+ + Ins(1,4,5)P3 | cytosol | 3.1.3.62 | - | -
1-Phosphatidyl-D-myo-inositol inositolphosphohydrolase | H2O + 1-Phosphatidyl-myo-inositol => Inositol 1-phosphate + 1,2-Diacyl-sn-glycerol | cytosol | 3.1.4.3, 4.6.1.13 | - | -
myo-Inositol 1-phosphate phosphahydrolase | H2O + Inositol 1-phosphate => Phosphate + H+ + L-Inositol | cytosol | 3.1.3.25 | - | -
ATP:1-Phosphatidyl-1D-myo-inositol 4-phosphotransferase | ATP + 1-Phosphatidyl-myo-inositol => ADP + Phosphatidylinositol 4-phosphate | cytosol | 2.7.1.67 | - | -

Subsystem: Inositol phosphate metabolism